Purine biosynthesis in Actinocatenispora sera NBRC 101916

Genome GCF_018324685.1 (Actinomycetota); 15 of 20 orthologous groups present.

- PurF, Glutamine phosphoribosylpyrophosphate amidotransferase (COG0034; EC 2.4.2.14): Asera_RS04500 (WP_030448419.1, 530 aa)
  5-phospho-beta-D-ribosylamine + L-glutamate + diphosphate = 5-phospho-alpha-D-ribose 1-diphosphate + L-glutamine + H2O
- PurD, Phosphoribosylamine-glycine ligase (COG0151; EC 6.3.4.13): Asera_RS04590 (WP_030449187.1, 420 aa)
  5-phospho-beta-D-ribosylamine + glycine + ATP = N(1)-(5-phospho-beta-D-ribosyl)glycinamide + ADP + phosphate + H(+)
- PurN, Folate-dependent phosphoribosylglycinamide formyltransferase (COG0299; EC 2.1.2.2): Asera_RS11190 (WP_030449314.1, 201 aa)
  N(1)-(5-phospho-beta-D-ribosyl)glycinamide + (6R)-10-formyltetrahydrofolate = N(2)-formyl-N(1)-(5-phospho-beta-D-ribosyl)glycinamide + (6S)-5,6,7,8-tetrahydrofolate + H(+)
- PurL1, Phosphoribosylformylglycinamidine (FGAM) synthase, synthetase domain (COG0046; EC 6.3.5.3): Asera_RS04545 (WP_084132660.1, 778 aa)
  N(2)-formyl-N(1)-(5-phospho-beta-D-ribosyl)glycinamide + L-glutamine + ATP + H2O = 2-formamido-N(1)-(5-O-phospho-beta-D-ribosyl)acetamidine + L-glutamate + ADP + phosphate + H(+)
- PurL2, Phosphoribosylformylglycinamidine (FGAM) synthase, glutamine amidotransferase domain (COG0047; EC 6.3.5.3): Asera_RS04550 (WP_030449179.1, 233 aa)
  N(2)-formyl-N(1)-(5-phospho-beta-D-ribosyl)glycinamide + L-glutamine + ATP + H2O = 2-formamido-N(1)-(5-O-phospho-beta-D-ribosyl)acetamidine + L-glutamate + ADP + phosphate + H(+)
- PurM, Phosphoribosylaminoimidazole (AIR) synthetase (COG0150; EC 6.3.3.1): Asera_RS04495 (WP_157035062.1, 383 aa)
  2-formamido-N(1)-(5-O-phospho-beta-D-ribosyl)acetamidine + ATP = 5-amino-1-(5-phospho-beta-D-ribosyl)imidazole + ADP + phosphate + H(+)
- PurK, Phosphoribosylaminoimidazole carboxylase (NCAIR synthetase) (COG0026; EC 6.3.4.18): Asera_RS12315 (WP_030445810.1, 391 aa)
  5-amino-1-(5-phospho-beta-D-ribosyl)imidazole + hydrogencarbonate + ATP = 5-carboxyamino-1-(5-phospho-D-ribosyl)imidazole + ADP + phosphate + 2 H(+)
- PurE, Phosphoribosylcarboxyaminoimidazole (NCAIR) mutase (COG0041; EC 5.4.99.18): Asera_RS12320 (WP_051802144.1, 157 aa)
  5-carboxyamino-1-(5-phospho-D-ribosyl)imidazole + H(+) = 5-amino-1-(5-phospho-D-ribosyl)imidazole-4-carboxylate
- PurC, Phosphoribosylaminoimidazole-succinocarboxamide (SAICAR) synthase (COG0152; EC 6.3.2.6): Asera_RS15200 (WP_030448620.1, 279 aa)
  5-amino-1-(5-phospho-D-ribosyl)imidazole-4-carboxylate + L-aspartate + ATP = (2S)-2-[5-amino-1-(5-phospho-beta-D-ribosyl)imidazole-4-carboxamido]succinate + ADP + phosphate + 2 H(+)
- PurB, Adenylosuccinate lyase (COG0015; EC 4.3.2.2): Asera_RS04570 (WP_030449183.1, 478 aa)
  (1) N(6)-(1,2-dicarboxyethyl)-AMP = fumarate + AMP. (2) (2S)-2-[5-amino-1-(5-phospho-beta-D-ribosyl)imidazole-4-carboxamido]succinate = 5-amino-1-(5-phospho-beta-D-ribosyl)imidazole-4-carboxamide + fumarate
- PurH, Phosphoribosylaminoimidazolecarboxamide formyltransferase (AICAR transformylase) (COG0138; EC 2.1.2.3): Asera_RS11195 (WP_030449315.1, 518 aa)
  (6R)-10-formyltetrahydrofolate + 5-amino-1-(5-phospho-beta-D-ribosyl)imidazole-4-carboxamide = 5-formamido-1-(5-phospho-D-ribosyl)imidazole-4-carboxamide + (6S)-5,6,7,8-tetrahydrofolate
- PurA, Adenylosuccinate synthase (COG0104; EC 6.3.4.4): Asera_RS04595 (WP_212804511.1, 428 aa)
  IMP + L-aspartate + GTP = N(6)-(1,2-dicarboxyethyl)-AMP + GDP + phosphate + 2 H(+)
- GuaB, IMP dehydrogenase/GMP reductase (COG0516; EC 1.1.1.205): Asera_RS10940 (WP_051802946.1, 508 aa), Asera_RS10945 (WP_030449268.1, 372 aa)
  IMP + NAD(+) + H2O = XMP + NADH + H(+)
- GuaA1, GMP synthase, glutamine amidotransferase domain (COG0518; EC 6.3.5.2): Asera_RS11040 (WP_030449287.1, 517 aa), Asera_RS19080 (WP_030447984.1, 245 aa)
  XMP + L-glutamine + ATP + H2O = GMP + L-glutamate + AMP + diphosphate + 2 H(+)
- GuaA2, GMP synthase, PP-ATPase domain/subunit (COG0519; EC 6.3.5.2): Asera_RS11040 (WP_030449287.1, 517 aa)
  XMP + L-glutamine + ATP + H2O = GMP + L-glutamate + AMP + diphosphate + 2 H(+)
Not found in this genome: PurT (COG0027), PurU (COG0788), PurS (COG1828), PurP (COG1759), PurO (COG3363)
